# DNA damage response > DNA repair polymerase activities > DNA polymerase lambda (POLL)

Organism: Solanum lycopersicum
Source: MapMan bin assignment (MapMan store resource 539)

Genes assigned to this bin (1):
- LOC101264323 (DNA polymerase lambda)

Identifier: 14.2.4
Parent bin: DNA damage response > DNA repair polymerase activities
